Organism: Sorghum bicolor
Source: MapMan bin assignment (PLAZA 5.0)

Genes assigned to this bin (3):
- LOC110432775 (inositol-3-phosphate synthase)
- LOC8155424 (inositol-3-phosphate synthase)
- Sobic.K004900

MapMan bin: Multi-process regulation > phosphatidylinositol and inositol phosphate system > biosynthesis > myo-inositol-1-phosphate synthase (MIPS)
Identifier: 27.5.1.3
Parent bin: Multi-process regulation > phosphatidylinositol and inositol phosphate system > biosynthesis
